Synthesis of CL

Organism: Saccharomyces cerevisiae
Source: Reactome R-SCE-1483076; GO: cardiolipin biosynthetic process (GO:0032049)

Inferred computationally, by protein orthology, from the curated human pathway; names of forms and residue numbers follow that pathway's proteins.

PMID: 16678169, 16547353

Part of: Glycerophospholipid biosynthesis

Steps:

Step 1: PG and CDP-DAG are converted to CL by CRLS1
Inputs: PG [mitochondrial inner membrane] + CDP-DAG [mitochondrial inner membrane]
Outputs: CMP [mitochondrial matrix] + CL [mitochondrial inner membrane]
Catalysed by: CRD1 [mitochondrial inner membrane], cardiolipin synthase (CMP-forming) activity (EC 2.7.8.41)
Where:
  PG = 1,2-diacyl-sn-glycero-3-phospho-(1'-sn-glycerol)(1-)
  CDP-DAG = CDP-diacylglycerol(2-)
  CMP = cytidine 5'-monophosphate(2-)
  CL = cardiolipin
PMID: 16678169, 16547353
Follows, from another pathway: PA is converted to CDP-DAG by CDS2 (in Synthesis of PG)
Leads on, in another pathway, to: CL and 1-acyl LPE are converted to MLCL and PE by TAZ (IM) (Reversible) (in Acyl chain remodeling of CL); CL and 1-acyl LPC are converted to MLCL and PC by TAZ (IM) (Reversible) (in Acyl chain remodeling of CL)

Participating genes (1): CRD1